AGORA2 Actinomyces viscosus C505: Phenylalanine metabolism
Organism: Actinomyces viscosus C505
11 reactions and 13 genes.

1. 3-deoxy-D-arabino-heptulosonate 7-phosphate synthetase, EC 4.1.2.15
   D-Erythrose 4-phosphate + H2O + Phosphoenolpyruvate => 2-Dehydro-3-deoxy-D-arabino-heptonate 7-phosphate + phosphate  (cytosol)
   Genes: unknown genes and g.2332.peg.195

2. 3-dehydroquinate synthase, EC 4.2.3.4
   2-Dehydro-3-deoxy-D-arabino-heptonate 7-phosphate => 3-Dehydroquinate + phosphate  (cytosol)
   Genes: g.2332.peg.480

3. 3-dehydroquinate dehydratase, irreversible, EC 4.2.1.10
   3-Dehydroquinate => 3-Dehydroshikimate + H2O  (cytosol)
   Genes: g.2332.peg.2147

4. shikimate dehydrogenase, EC 1.1.1.25
   3-Dehydroshikimate + H+ + NADPH <=> NADP+ + Shikimate  (cytosol)
   Genes: g.2332.peg.910

5. shikimate kinase, EC 2.7.1.71
   ATP + Shikimate => ADP + H+ + Shikimate 5-phosphate  (cytosol)
   Genes: 562973.4.1668_1.peg

6. 3-phosphoshikimate 1-carboxyvinyltransferase, EC 2.5.1.19
   Phosphoenolpyruvate + Shikimate 5-phosphate <=> 5-O-(1-Carboxyvinyl)-3-phosphoshikimate + phosphate  (cytosol)
   Genes: 562973.4.366.peg

7. chorismate synthase, EC 4.2.3.5
   5-O-(1-Carboxyvinyl)-3-phosphoshikimate => chorismate + phosphate  (cytosol)
   Genes: 562973.4.1667_9.peg

8. chorismate mutase, EC 5.4.99.5
   chorismate => Prephenate  (cytosol)
   Genes: 562973.4.227_10.peg

9. L-arogenate:2-oxoglutarate aminotransferase, EC 2.6.1.57
   L-Arogenate + Oxaloacetate <=> L-aspartate + Prephenate  (cytosol)
   Genes: 562973.4.1098_17.peg or 562973.4.1561_21.peg or 562973.4.2321_21.peg or 562973.4.40_20.peg

10. prephenate dehydratase, EC 4.2.1.51
   H+ + Prephenate => CO2 + H2O + keto-phenylpyruvate  (cytosol)
   Genes: 562973.4.1072_13.peg

11. Phenylalanine Transaminase, EC 2.6.1.1, 2.6.1.42, 2.6.1.5, 2.6.1.57, 2.6.1.58, 2.6.1.9
   2-Oxoglutarate + L-phenylalanine <=> L-glutamate + keto-phenylpyruvate  (cytosol)
   Genes: 562973.4.1098_17.peg or 562973.4.1561_21.peg or 562973.4.2321_21.peg or 562973.4.40_20.peg